Target: Strn
Organism: Rattus norvegicus (translated from human by orthology)
Identifier: A0A8I6AG38

Regulation collected from pathway and interaction resources:
1. A6K3Q5 activates Strn [HINT, IntAct, SIGNOR; PMID 18782753, 24366813, 26496610, 33961781, 23015759]
2. A0A0G2JSI8 regulates transcription of Strn [HTRIdb; PMID 20610535]
3. Binding partners, no direction known: A0A8I6GKK8 [HINT, IntAct; PMID 18782753, 33961781]; Esr1 [HPRD, Wang; PMID 15569929]; Mob4 [HINT, IntAct; PMID 18782753, 24366813, 26496610, 33961781]; Pdcd10 [HINT, HuRI, IntAct; PMID 18782753, 24366813, 26496610, 33961781]; Ppp2r1a [HINT, HPRD, HuRI, IntAct; PMID 17540176, 18782753, 26496610, 28330616, 33961781]; Ppp2r1b [HINT, HPRD; PMID 17540176, 24366813, 26496610, 33961781]; Stk24 [HINT, IntAct, SPIKE; PMID 17353931, 18782753, 26496610, 32707033, 33961781, 35271311, 17145710]; Stk25 [HINT, IntAct; PMID 18782753, 32707033, 33961781, 35271311]; Strn3 [HINT, IntAct; PMID 18782753, 24366813, 26496610, 33961781, 35271311]; Tnks2 [ELM, LMPID, Lit-BM-17; PMID 22153077]